chlorophyll a degradation II

Organism: Rosa multiflora
Source: RmultifloraCyc enzyme list, placed on PMN pathways by enzyme name (computationally predicted pathway/genome database)

Steps:
1. chlorophyll a + 3 H+ => pheophytin a + Mg2+ (EC 4.99.1.10; RXN-8378)
   enzyme: magnesium dechelatase, encoded by RMU_SC0006171.1_G000003, RMU_SC0001382.1_G000021
2. pheophytin a + H2O => pheophorbide a + phytol + 2 H+ (EC 3.1.1.14; RXN-8357)
   enzyme: pheophytinase a, encoded by RMU_SC0023263.1_G000001, RMU_SC0001304.1_G000038, RMU_SC0007698.1_G000013, RMU_SC0002321.1_G000020, RMU_SC0002545.1_G000013, RMU_SC0003145.1_G000008, RMU_CO8335935.1_G000001, RMU_SSC0000026.1_G000009, RMU_SC0004947.1_G000034, RMU_SSC0000218.1_G000058
   enzyme: Chlorophyllase, encoded by RMU_SC0002902.1_G000027, RMU_SC0003953.1_G000005, RMU_SC0010520.1_G000005, RMU_SC0012183.1_G000004
3. pheophorbide a + dioxygen + 2 reduced ferredoxin [iron-sulfur] cluster + 2 H+ => epoxypheophorbide a + H2O + 2 oxidized ferredoxin [iron-sulfur] cluster (RXN-17252)
   enzyme: pheophorbide a oxygenase, encoded by RMU_SC0000366.1_G000002, RMU_SC0000366.1_G000046, RMU_SC0006045.1_G000002, RMU_SC0007027.1_G000001, RMU_SC0001434.1_G000017, RMU_SC0041156.1_G000001, RMU_SC0042591.1_G000001, RMU_SC0042838.1_G000001, RMU_CO8119298.1_G000001, RMU_SC0004101.1_G000054, RMU_SSC0000026.1_G000007
4. epoxypheophorbide a + H2O => red chlorophyll catabolite (RXN-17253; spontaneous)
5. red chlorophyll catabolite + 2 reduced ferredoxin [iron-sulfur] cluster + 2 H+ => primary fluorescent chlorophyll catabolite + 2 oxidized ferredoxin [iron-sulfur] cluster (EC 1.3.7.12; RXN-7741)
   enzyme: red chlorophyll catabolite reductase, encoded by RMU_SC0006031.1_G000002, RMU_SC0000574.1_G000027, RMU_SC0000574.1_G000042

Genes (30): RMU_SC0006171.1_G000003, RMU_SC0001382.1_G000021, RMU_SC0023263.1_G000001, RMU_SC0001304.1_G000038, RMU_SC0007698.1_G000013, RMU_SC0002321.1_G000020, RMU_SC0002545.1_G000013, RMU_SC0002902.1_G000027, RMU_SC0003145.1_G000008, RMU_SC0003953.1_G000005, RMU_SC0010520.1_G000005, RMU_CO8335935.1_G000001, RMU_SSC0000026.1_G000009, RMU_SC0004947.1_G000034, RMU_SC0012183.1_G000004, RMU_SSC0000218.1_G000058, RMU_SC0000366.1_G000002, RMU_SC0000366.1_G000046, RMU_SC0006045.1_G000002, RMU_SC0007027.1_G000001, RMU_SC0001434.1_G000017, RMU_SC0041156.1_G000001, RMU_SC0042591.1_G000001, RMU_SC0042838.1_G000001, RMU_CO8119298.1_G000001, RMU_SC0004101.1_G000054, RMU_SSC0000026.1_G000007, RMU_SC0006031.1_G000002, RMU_SC0000574.1_G000027, RMU_SC0000574.1_G000042

Identifier: PWY-6927
Pathway class: Chlorophyll a Degradation
Linked pathways: chlorophyll a -> chlorophyll cycle
Evidence in the reference record: computational

Summary (from the reference record of this pathway):
General Background Chlorophyll degradation, corresponding to the loss of green color, is an integral part of leaf senescence and fruit ripening [PMID 16113212, 15012204, 10767575, 12675736]. Chlorophyll degradation may follow one of two routes, likely depending on the physiogical context in which it occurs. This pathway, chlorophyll a degradation II, begins in the chloroplast and may be the primary route for chlorophyll degradation in senescing leaves in Arabidopsis thaliana col and other species, such as broccoli (Brassica oleracea) [PMID 19304936, 20727617]. Meanwhile, the chlorophyll a degradation I pathway may be cytosolic and may operate during fruit senescence and in response to pathogens and wounding [PMID 15598807, 18633118]. Both of these pathways appear to lead to the production of a colourless, blue-fluorescing intermediate (primary fluorescent chlorophyll catabolite or pFCC) via the formation of a red chlorophyll catabolite (RCC). Following export of pFCC from the chloroplast, the final steps of chlorophyll catabolism are species-specific and involve a diversity of modifications of pFCC before the catabolites are finally stored in the vacuole in the form of a nonfluorescent chlorophyll catabolite, or NCCs [PMID 15012204, 16448336]. NCCs share a common tetrapyrrolic skeleton with an oxygenolytically opened porphyrin macrocycle, with peripheral, species-specific modification at several side chains within different NCCs. The final conversion of modified FCCs to NCCs is a non-enzymatic reaction catalyzed by the acidic vacuolar pH. About This Pathway In this route of chlorophyll degradation, the magnesium is removed from chlorophyll a prior to the dephytylation step. The first enzyme in this pathway has not been discovered to date, but the pheophyinase (PPH) enzyme catalyzing the second reaction in Arabidopsis thaliana col has been identified and characterized [PMID 19304936]. Evidence for this alternative route was collected after it was observed that the two chlorophyllases that catalyze the first step of the chlorophyll a degradation I variant pathway are not required for chlorophyll breakdown during leaf senescence in Arabidopsis thaliana col [PMID 17996203]. It was also noted that PPH transcript levels are upregulated in senescing Arabidopsis leaves [PMID 19304936]. The next two steps, which are shared by both variant pathways, are decisive in the loss of green colour. The ring-opening of, and production of the first identifiable colourless product pFCC from pheophorbide a requires two proteins from gerontoplasts membranes and stroma. Opening of the ring through oxygenolysis of pheophorbide a is catalyzed by the membrane-localized, nonheme iron-containing monooxygenase, pheophorbide a oxygenase (PaO) which yields red bilin RCC. This compound is channeled to RCCR which further reduces it to form pFCC. Both enzymes use reduced ferredoxin as immediate electron donor [PMID 15012204].
